L-valine biosynthesis in Symbiodinium necroappetens

Class: Amino-acid biosynthesis. Proteins placed by automatic annotation (unreviewed entries).

Sub-pathway: L-valine from pyruvate
Step 3 of 4: dihydroxy-acid dehydratase (EC 4.2.1.9). Genes: ilvD (SNEC2469_LOCUS2173, A0A812JL23), ilvD (SNEC2469_LOCUS32496, A0A813C268)
  (2R)-2,3-dihydroxy-3-methylbutanoate = 3-methyl-2-oxobutanoate + H2O [RHEA:24809]
  (2R,3R)-2,3-dihydroxy-3-methylpentanoate = (S)-3-methyl-2-oxopentanoate + H2O [RHEA:27694]
Step 4 of 4: branched-chain-amino-acid transaminase (EC 2.6.1.42). Genes: ilvE (SNEC2469_LOCUS15837, A0A812TUM1)
  L-leucine + 2-oxoglutarate = 4-methyl-2-oxopentanoate + L-glutamate [RHEA:18321]
  L-valine + 2-oxoglutarate = 3-methyl-2-oxobutanoate + L-glutamate [RHEA:24813]
  L-isoleucine + 2-oxoglutarate = (S)-3-methyl-2-oxopentanoate + L-glutamate [RHEA:24801]
Step 4 of 4: branched-chain-amino-acid transaminase (EC 2.6.1.42). Genes: ilvE (SNEC2469_LOCUS32495, A0A813BY15)
  L-isoleucine + 2-oxoglutarate = (S)-3-methyl-2-oxopentanoate + L-glutamate [RHEA:24801]
  L-valine + 2-oxoglutarate = 3-methyl-2-oxobutanoate + L-glutamate [RHEA:24813]
  L-leucine + 2-oxoglutarate = 4-methyl-2-oxopentanoate + L-glutamate [RHEA:18321]
